Organism: Propionimicrobium PCR01-08-3, genome GCF_030286045.1 (Actinomycetota); 2 of 2 orthologous groups of one pathway present.

- AdhE, Succinate-semialdehyde dehydrogenase (COG1012; EC 1.2.1.16): QQ658_RS06750 (WP_286026881.1, 468 aa), QQ658_RS07615 (WP_286024283.1, 487 aa), QQ658_RS09815 (WP_286024676.1, 497 aa), QQ658_RS10025 (WP_286027089.1, 497 aa), QQ658_RS11525 (WP_286024988.1, 508 aa), QQ658_RS11720 (WP_286025023.1, 457 aa), QQ658_RS13150 (WP_286025288.1, 1205 aa), QQ658_RS14585 (WP_286025562.1, 899 aa)
- PutA, Proline dehydrogenase (COG0506; EC 1.5.5.2): QQ658_RS11030 (WP_286024900.1, 308 aa), QQ658_RS13150 (WP_286025288.1, 1205 aa)

Pathway or system: Proline degradation.
